Cell wall organisation > cutin and suberin > cuticular lipid formation > fatty acyl in-chain hydroxylase (CYP77A)
Oryza sativa Japonica Group, MapMan bin assignment (MapMan store resource 541)

Identifier: 21.9.1.2
Parent bin: Cell wall organisation > cutin and suberin > cuticular lipid formation

Genes assigned to this bin (1):
- LOC4335759 (cytochrome P450 77A4)
